Organism: Rhodanobacter lindaniclasticus. Proteins placed by automatic annotation (unreviewed entries).

Member: hydroxymethylglutaryl-CoA reductase (EC 1.1.1.88). Genes: B1991_16620 (A0A4S3KA10)
  (R)-mevalonate + 2 NAD(+) + CoA = (3S)-3-hydroxy-3-methylglutaryl-CoA + 2 NADH + 2 H(+) [RHEA:14833]
Other members. Genes: B1991_16625 (A0A4S3K9X3)

Pathway: isopentenyl diphosphate biosynthesis via mevalonate pathway (isoprenoid biosynthesis) in Rhodanobacter lindaniclasticus.
